superpathway of acetyl-CoA biosynthesis

Organism: Sorghum bicolor
Source: SorghumBicolorCyc table of 20230103 (computationally predicted pathway/genome database)

Reaction steps:
[acetyl-CoA biosynthesis III (from citrate)]
1. citrate + coenzyme A + ATP => oxaloacetate + acetyl-CoA + phosphate + ADP (EC 2.3.3.8; ATP-CITRATE-PRO-S--LYASE-RXN)
   enzyme: ATP-citrate synthase, encoded by Sobic.003G143700, Sobic.005G222200, Sobic.008G132700
[pyruvate decarboxylation to acetyl CoA]
2. coenzyme A + a [pyruvate dehydrogenase E2 protein] N6-S-acetyldihydrolipoyl-L-lysine => acetyl-CoA + a [pyruvate dehydrogenase E2 protein] N6-dihydrolipoyl-L-lysine (EC 2.3.1.12; RXN0-1133)
   enzyme: lipoate acetyltransferase, encoded by Sobic.003G053600, Sobic.008G059900, Sobic.004G093600, Sobic.007G134800, Sobic.001G047600, Sobic.002G197500
   follows step 4
3. a [pyruvate dehydrogenase E2 protein] N6-dihydrolipoyl-L-lysine + NAD+ => a [pyruvate dehydrogenase E2 protein] N6-lipoyl-L-lysine + NADH + H+ (EC 1.8.1.4; RXN0-1132)
   enzyme: dihydrolipoyl dehydrogenase, encoded by Sobic.005G044600, Sobic.009G052200, Sobic.009G054600, Sobic.003G155300, Sobic.003G152900
4. pyruvate + a [pyruvate dehydrogenase E2 protein] N6-lipoyl-L-lysine + H+ => a [pyruvate dehydrogenase E2 protein] N6-S-acetyldihydrolipoyl-L-lysine + CO2 (EC 1.2.4.1; RXN0-1134)
   enzyme: pyruvate:[dihydrolipoyllysine-residue acetyltransferase]-lipoyllysine 2-oxidoreductase, encoded by Sobic.002G259700, Sobic.006G011200, Sobic.001G155500, Sobic.007G190100, Sobic.004G244000, Sobic.008G173000, Sobic.010G101300

Genes (21): Sobic.003G143700, Sobic.005G222200, Sobic.008G132700, Sobic.003G053600, Sobic.008G059900, Sobic.004G093600, Sobic.007G134800, Sobic.001G047600, Sobic.002G197500, Sobic.005G044600, Sobic.009G052200, Sobic.009G054600, Sobic.003G155300, Sobic.003G152900, Sobic.002G259700, Sobic.006G011200, Sobic.001G155500, Sobic.007G190100, Sobic.004G244000, Sobic.008G173000, Sobic.010G101300

Identifier: PWY-5173
Pathway class: Acetyl-CoA Biosynthesis
Sub-pathways: acetyl-CoA biosynthesis III (from citrate); pyruvate decarboxylation to acetyl CoA
Linked pathways: pyruvate -> Calvin-Benson-Bassham cycle -> glycolysis IV (plant cytosol)
Evidence in the reference record: curator inference

Summary (from the reference record of this pathway):
Acetyl-CoA is a central metabolite that plays important roles in many aspects of metabolism. In plant cells, there are at least four distinct acetyl-CoA pools in different subcellular compartments, the cytosol, the mitochondrion, the plastid, and the microbody. Each pool is used in the biosynthesis of distinct metabolites in the corresponding subcellular location. The cytosolic acetyl-CoAs are substrates for the synthesis of many secondary metabolites including flavonoids and terpenoids, and very long chain fatty acids which are themselves substrates for storage lipids and cuticle waxes. The mitochondrial acetyl-CoAs feed into the TCA cycle for the generation of energy and reducing power. The plastid acetyl-CoAs serve as precursors of de novo fatty acid biosynthesis. In the glyoxysome, acetyl-CoAs generated from the breakdown of storage lipids are converted to carbohydrates via the glyoxylate cycle and gluconeogenesis. Research advances in the recent years have addressed questions concerning where the individual acetyl-CoA pools are made from, especially for the mitochondrial, plastid and cytosolic pools. In the mitochondrion and plastid, acetyl-CoA is derived from pyruvate by pyruvate dehydrogenase complex composed of three enzyme activities, pyruvate dehydrogenase, dihydrolipoyl acetyltransferase, and dihydrolipoyl dehydrogenase. Pyruvate is generated from glycolysis in the cytosol which then enters the mitochondrion. In the plastid, pyruvate is generated from the Calvin cycle. Plants have two forms of pyruvate dehydrogenase complex, one in the plastid and the other in the mitochondrion. The two complexes differ in many aspects of enzyme characteristics and regulations. In the cytosol, acetyl-CoA is generated from citrate, which itself is derived from the TCA cycle and exported out of the mitochondrion. The conversion of citrate to acetyl-CoA is catalyzed by citrate-ATP lyase. This enzyme activity has only been detected in plants and vertebrates.
